Regulon: ORUFI06G01870 targets (part 4 of 5)
Species: Oryza rufipogon
Database: PlantRegMap
Method: promoter scan with the factor's binding motif, no further support

Genes with the motif in their promoter, continued:
ORUFI04G23850, ORUFI03G16860, EPlORUG00000002727, ORUFI03G38410, ORUFI09G02010, ORUFI11G16160, ORUFI03G40020, ORUFI06G03160, ORUFI08G07520, ORUFI07G17800, ORUFI08G23940, ORUFI08G03760, ORUFI01G17530, ORUFI08G18110, ORUFI06G00320, ORUFI03G27420, ORUFI03G11380, ORUFI09G04110, ORUFI05G21130, ORUFI08G08960, ORUFI06G26850, ORUFI01G08490, ORUFI04G08970, ORUFI05G16710, ORUFI08G10940,
ORUFI04G16930, ORUFI01G14260, ORUFI09G16690, ORUFI10G07080, ORUFI07G14540, ORUFI05G08570, ORUFI01G18070, ORUFI11G25640, ORUFI05G01340, ORUFI03G38380, ORUFI01G34440, ORUFI05G07280, ORUFI08G20740, ORUFI10G08770, ORUFI11G06030, ORUFI11G25790, ORUFI01G45770, ORUFI12G19640, ORUFI04G01660, ORUFI08G12300, ORUFI08G07970, ORUFI11G10930, EPlORUG00000001312, ORUFI01G15180, ORUFI06G06530,
ORUFI02G39170, ORUFI12G17630, ORUFI01G20880, ORUFI01G18390, ORUFI06G00890, ORUFI04G03320, ORUFI04G20200, ORUFI05G01750, ORUFI06G26890, ORUFI10G10700, ORUFI10G19900, ORUFI01G26570, ORUFI10G19530, ORUFI12G11980, ORUFI07G02260, ORUFI03G19990, ORUFI07G19690, ORUFI10G01870, ORUFI02G05000, ORUFI02G26540, ORUFI09G10670, ORUFI10G00440, ORUFI01G45920, ORUFI07G10500, ORUFI08G16910,
ORUFI08G08490, ORUFI12G20270, ORUFI01G05960, ORUFI07G14010, ORUFI04G17060, EPlORUG00000001345, ORUFI10G10840, ORUFI08G16450, ORUFI05G03950, ORUFI11G18720, ORUFI02G07970, ORUFI02G15090, ORUFI05G25370, ORUFI04G07230, ORUFI08G01180, ORUFI05G19850, ORUFI12G15410, ORUFI03G32940, ORUFI03G06100, ORUFI08G16520, ORUFI06G26580, ORUFI03G34720, ORUFI02G24410, ORUFI01G31110, ORUFI12G00270,
ORUFI01G17700, ORUFI12G09450, ORUFI12G21550, ORUFI10G09560, ORUFI05G06140, ORUFI02G06480, ORUFI04G31130, ORUFI04G10210, ORUFI04G14070, ORUFI05G10530, ORUFI06G01390, ORUFI10G12080, ORUFI11G03590, ORUFI09G21680, ORUFI10G10950, ORUFI07G00140, ORUFI04G02770, ORUFI12G08820, ORUFI11G05690, ORUFI07G09970, ORUFI07G15630, ORUFI01G16190, ORUFI06G28500, ORUFI01G25600, ORUFI02G01050,
ORUFI04G31210, ORUFI01G11120, ORUFI05G02500, ORUFI12G12090, ORUFI03G31140, ORUFI01G09060, ORUFI09G08630, ORUFI07G25870, ORUFI01G41210, ORUFI02G05070, ORUFI05G10650, ORUFI08G20830, ORUFI09G14220, ORUFI01G31740, ORUFI09G20550, ORUFI03G30320, ORUFI07G02930, ORUFI03G38260, ORUFI08G23310, ORUFI02G36990, ORUFI05G18030, ORUFI03G25470, ORUFI01G22310, ORUFI03G08680, ORUFI02G36980,
ORUFI02G05900, ORUFI05G21690, ORUFI01G32320, ORUFI03G43430, EPlORUG00000000054, ORUFI03G38090, ORUFI05G03110, ORUFI07G03700, ORUFI02G39840, ORUFI07G23780, ORUFI01G05740, ORUFI06G04520, ORUFI12G17800, ORUFI07G14480, ORUFI10G06860, ORUFI02G37490, ORUFI11G11130, ORUFI08G16720, ORUFI06G23700, EPlORUG00000003185, ORUFI03G16650, ORUFI12G21560, ORUFI02G17260, ORUFI01G28820, ORUFI10G02040,
ORUFI01G48290, ORUFI11G15580, ORUFI04G01300, ORUFI02G10840, ORUFI01G43650, ORUFI03G34690, ORUFI06G01590, ORUFI11G22420, ORUFI05G03320, ORUFI03G18780, ORUFI06G07030, ORUFI06G15400, ORUFI10G05660, ORUFI05G08470, ORUFI02G05680, ORUFI12G20220, ORUFI02G02490, ORUFI03G31680, ORUFI11G02330, EPlORUG00000001261, ORUFI05G00770, ORUFI11G18610, EPlORUG00000000523, ORUFI09G17650, ORUFI09G17950,
ORUFI01G24510, ORUFI05G05170, EPlORUG00000002430, ORUFI03G43390, ORUFI08G13540, ORUFI07G00440, ORUFI04G06160, ORUFI03G35300, ORUFI07G22310, ORUFI03G28960, ORUFI01G07740, ORUFI06G15540, ORUFI09G02580, ORUFI05G24520, ORUFI02G04940, ORUFI05G13950, ORUFI03G43370, ORUFI02G06720, ORUFI11G01830, ORUFI08G03610, ORUFI05G01120, ORUFI04G12520, ORUFI02G20780, ORUFI02G03500, ORUFI06G18340,
ORUFI04G21460, ORUFI03G31190, ORUFI02G30920, ORUFI03G31360, ORUFI01G13830, ORUFI08G07510, ORUFI02G39100, ORUFI01G20710, ORUFI04G04140, ORUFI02G19380, ORUFI02G20010, ORUFI01G26430, ORUFI03G41040, ORUFI08G00200, ORUFI04G05070, ORUFI03G16800, ORUFI07G06660, ORUFI04G07980, ORUFI06G16070, ORUFI10G16510, ORUFI01G45980, ORUFI08G26320, ORUFI01G41890, ORUFI10G09180, ORUFI03G43500,
ORUFI02G32100, ORUFI03G06420, ORUFI09G14150, ORUFI02G39150, ORUFI02G04960, ORUFI06G19430, ORUFI08G18300, ORUFI11G15270, ORUFI12G17160, ORUFI02G28600, ORUFI03G17340, EPlORUG00000002861, ORUFI10G16520, ORUFI02G07070, ORUFI03G33860, ORUFI03G00470, ORUFI02G00580, ORUFI09G06910, ORUFI02G26250, ORUFI09G20530, ORUFI03G17230, ORUFI09G12060, ORUFI01G28770, ORUFI01G45600, ORUFI12G07170,
ORUFI06G02350, ORUFI05G09060, ORUFI07G13030, ORUFI10G09240, ORUFI06G15640, ORUFI05G23680, ORUFI07G23900, ORUFI06G10270, ORUFI07G14200, ORUFI01G05790, ORUFI12G22150, ORUFI01G45350, EPlORUG00000000891, ORUFI08G02520, ORUFI10G06430, ORUFI03G19190, ORUFI02G34100, ORUFI12G03800, ORUFI09G19260, ORUFI06G18050, ORUFI11G08240, ORUFI03G23420, ORUFI07G23630, ORUFI07G27490, ORUFI02G28090,
ORUFI09G04050, ORUFI07G23800, ORUFI05G08530, ORUFI03G32920, ORUFI03G07690, ORUFI04G04250, ORUFI01G11790, ORUFI06G12190, ORUFI06G00880, ORUFI04G20000, ORUFI10G04250, ORUFI02G11510, ORUFI10G06940, ORUFI06G14830, ORUFI01G34280, ORUFI05G09880, EPlORUG00000002742, ORUFI09G02390, ORUFI07G19630, ORUFI08G25150, ORUFI02G37110, ORUFI05G18830, ORUFI09G09880, ORUFI11G07050, ORUFI09G00230,
ORUFI05G13510, ORUFI04G26080, ORUFI11G03810, ORUFI05G28310, ORUFI05G20940, ORUFI11G13330, ORUFI06G19500, ORUFI01G15320, ORUFI05G08370, ORUFI03G21880, ORUFI06G26100, ORUFI01G20190, ORUFI09G16970, ORUFI04G16430, ORUFI11G17630, ORUFI03G24500, ORUFI03G09820, ORUFI04G27800, ORUFI07G10960, ORUFI10G13780, ORUFI04G09600, ORUFI06G28020, ORUFI04G08290, ORUFI03G10020, ORUFI03G22270,
ORUFI01G28610, ORUFI02G02960, ORUFI01G03670, ORUFI05G25130, ORUFI07G06380, ORUFI07G09020, ORUFI02G05420, ORUFI03G22670, ORUFI01G48820, ORUFI08G14780, ORUFI06G12330, ORUFI08G09330, ORUFI05G16200, ORUFI08G20390, ORUFI02G18070, ORUFI11G08570, ORUFI11G24770, ORUFI02G17990, ORUFI05G00020, ORUFI08G20550, ORUFI03G40900, ORUFI09G18010, ORUFI02G20110, ORUFI06G11530, ORUFI01G05050,
ORUFI03G07310, ORUFI11G04410, ORUFI04G00300, ORUFI10G11790, ORUFI03G31830, ORUFI01G08950, ORUFI03G17000, ORUFI02G09690, ORUFI02G32670, ORUFI04G15630, ORUFI08G11050, ORUFI01G09870, ORUFI02G30170, ORUFI03G30470, ORUFI11G23240, ORUFI03G27920, ORUFI12G10500, ORUFI08G03010, ORUFI07G06790, ORUFI10G20100, ORUFI08G11350, ORUFI01G15280, ORUFI05G22650, ORUFI03G36150, ORUFI03G00030,
ORUFI06G08160, ORUFI02G21930, ORUFI10G09030, ORUFI09G06830, ORUFI05G27510, ORUFI07G06590, ORUFI09G10050, ORUFI03G19070, ORUFI02G25360, ORUFI10G12210, ORUFI08G08500, ORUFI01G44090, ORUFI01G29620, ORUFI06G15820, ORUFI02G14780, ORUFI05G03490, ORUFI03G32960, ORUFI08G03900, ORUFI05G09230, ORUFI08G15530, ORUFI01G32130, ORUFI08G22590, ORUFI10G06240, ORUFI01G37080, ORUFI02G32940,
ORUFI04G32610, ORUFI03G40110, EPlORUG00000001228, EPlORUG00000000850, ORUFI08G25420, ORUFI01G19370, ORUFI10G17330, ORUFI07G00250, ORUFI03G00130, ORUFI09G14470, ORUFI03G25590, ORUFI03G12310, ORUFI11G17540, ORUFI04G18730, ORUFI09G12360, ORUFI10G15680, ORUFI02G31080, ORUFI12G13130, ORUFI06G16170, ORUFI02G00020, ORUFI02G30880, ORUFI03G17540, ORUFI05G12960, ORUFI10G11260, ORUFI11G18660,
ORUFI04G17130, ORUFI01G29640, ORUFI10G18700, ORUFI11G04480, ORUFI06G00630, ORUFI10G09300, EPlORUG00000000867, ORUFI10G20540, ORUFI08G14350, ORUFI09G08010, ORUFI03G08240, ORUFI04G29920, ORUFI06G20950, ORUFI11G24410, ORUFI07G26380, ORUFI03G04630, ORUFI09G16700, ORUFI07G20720, EPlORUG00000002942, ORUFI01G04410, ORUFI04G23540, ORUFI03G22680, ORUFI07G22700, ORUFI04G13680, ORUFI03G06600,
ORUFI08G08850, ORUFI12G05700, ORUFI05G00780, ORUFI06G20890, ORUFI09G12160, EPlORUG00000000124, ORUFI01G46760, ORUFI07G20520, ORUFI02G07830, ORUFI08G09880, ORUFI02G09390, ORUFI02G28350, ORUFI08G03690, ORUFI04G02380, ORUFI07G23930, ORUFI09G20950, EPlORUG00000001964, ORUFI08G05090, ORUFI03G09330, ORUFI03G42630, ORUFI06G29780, ORUFI01G31360, ORUFI04G07760, ORUFI08G12150, ORUFI03G02720,
ORUFI04G19460, ORUFI04G07550, ORUFI09G03690, ORUFI02G07760, ORUFI08G21530, ORUFI01G33480, ORUFI01G38410, ORUFI09G08080, ORUFI07G05560, ORUFI07G10180, ORUFI12G11410, ORUFI02G26550, ORUFI10G10880, ORUFI06G05670, ORUFI11G05060, EPlORUG00000000911, ORUFI05G13850, ORUFI04G08390, EPlORUG00000001627, ORUFI01G17320, ORUFI06G07440, ORUFI02G10080, ORUFI08G02770, ORUFI12G12730, ORUFI06G08540,
ORUFI03G42940, ORUFI02G18120, ORUFI02G05300, ORUFI08G03480, ORUFI06G24600, ORUFI02G17950, ORUFI03G13850, ORUFI07G13160, ORUFI02G19420, ORUFI07G08400, ORUFI02G24060, ORUFI01G13030, ORUFI05G00710, ORUFI03G03510, ORUFI01G00130, ORUFI07G19380, ORUFI01G45820, ORUFI04G29990, ORUFI02G32950, ORUFI01G01260, ORUFI03G07450, ORUFI11G05440, ORUFI05G29010, ORUFI06G13420, ORUFI07G16400,
ORUFI09G05970, ORUFI09G00290, ORUFI11G02990, ORUFI06G05840, ORUFI10G17130, ORUFI02G32250, ORUFI01G06040, ORUFI02G14650, ORUFI02G12940, ORUFI08G13480, ORUFI07G04700, ORUFI09G19870, ORUFI11G15710, ORUFI02G10850, ORUFI09G16340, ORUFI12G12710, ORUFI04G04570, ORUFI09G20660, ORUFI05G13460, ORUFI10G11950, ORUFI02G00700, ORUFI12G11250, ORUFI11G06110, ORUFI07G24500, ORUFI04G17090,
ORUFI04G23600, ORUFI02G06470, ORUFI05G11660, ORUFI07G27970, ORUFI10G09620, ORUFI04G26970, ORUFI01G35590, ORUFI04G12480, ORUFI03G21970, ORUFI11G19710, ORUFI01G08030, ORUFI04G09440, ORUFI01G27710, ORUFI09G08900, ORUFI03G31930, ORUFI12G05670, EPlORUG00000002684, ORUFI03G06270, ORUFI07G19090, EPlORUG00000001270, ORUFI08G14390, ORUFI02G40060, ORUFI01G13800, ORUFI10G06680, ORUFI01G09790,
ORUFI11G03110, ORUFI01G34720, ORUFI06G08440, ORUFI03G05890, ORUFI12G04830, ORUFI12G15160, ORUFI07G04600, ORUFI08G17070, ORUFI02G25080, ORUFI01G01410, ORUFI05G09950, EPlORUG00000000551, ORUFI09G21250, ORUFI02G31180, ORUFI02G02980, ORUFI08G08610, ORUFI03G17550, ORUFI08G03530, ORUFI12G04230, EPlORUG00000001420, ORUFI06G20240, ORUFI01G06770, ORUFI02G19180, ORUFI04G26130, ORUFI07G16430,
ORUFI01G48330, ORUFI08G26400, ORUFI03G05390, ORUFI02G10410, ORUFI05G14420, ORUFI05G12340, ORUFI11G04250, ORUFI05G25900, ORUFI01G13610, ORUFI02G37540, ORUFI02G39350, ORUFI03G27510, ORUFI01G04920, ORUFI01G23220, ORUFI12G12740, ORUFI01G00610, ORUFI11G00380, ORUFI09G00150, ORUFI05G06610, ORUFI01G28410, ORUFI06G09970, ORUFI08G04110, ORUFI10G16160, ORUFI11G01470, ORUFI12G02710,
ORUFI02G06640, ORUFI07G22080, ORUFI06G25360, ORUFI03G12920, EPlORUG00000000493, ORUFI05G10970, ORUFI03G25820, ORUFI07G12900, ORUFI01G12650, ORUFI10G09440, ORUFI04G31950, ORUFI04G26060, ORUFI09G02310, ORUFI06G10530, ORUFI04G14690, ORUFI02G12310, ORUFI03G27580, ORUFI03G20780, ORUFI03G26170, ORUFI01G18240, ORUFI06G25140, ORUFI02G17790, EPlORUG00000000897, ORUFI01G31240, ORUFI02G06340,
ORUFI03G18310, ORUFI08G11660, ORUFI03G04470, ORUFI02G17490, ORUFI09G16350, ORUFI07G18440, ORUFI11G03510, ORUFI12G04210, ORUFI06G09480, ORUFI03G09130, ORUFI06G10410, ORUFI08G00220, ORUFI11G20850, ORUFI04G01220, ORUFI02G16500, ORUFI03G12080, ORUFI01G10380, ORUFI03G23210, ORUFI03G42180, ORUFI06G23930, ORUFI03G38240, ORUFI03G25630, ORUFI08G09790, ORUFI08G21200, ORUFI06G03080,
EPlORUG00000000961, ORUFI01G07110, ORUFI04G26200, ORUFI02G08900, ORUFI05G20420, ORUFI09G15960, ORUFI06G12210, ORUFI04G17340, ORUFI09G10450, ORUFI01G00540, ORUFI06G01630, ORUFI06G23240, ORUFI03G40870, ORUFI06G05290, ORUFI05G18620, ORUFI04G06340, ORUFI12G00800, ORUFI09G21490, ORUFI03G13350, ORUFI01G15010, ORUFI05G21180, ORUFI06G18860, ORUFI04G05830, ORUFI01G06680, ORUFI02G06500,
ORUFI11G16850, ORUFI01G22560, ORUFI10G01520, ORUFI04G22220, ORUFI05G21210, ORUFI08G10420, ORUFI08G18420, EPlORUG00000002690, ORUFI06G24690, ORUFI03G15100, ORUFI01G01390, ORUFI01G48770, ORUFI04G01680, ORUFI04G17910, ORUFI05G17330, ORUFI07G05350, ORUFI09G18740, ORUFI11G25070, ORUFI12G09750, ORUFI04G02950, ORUFI11G14160, ORUFI03G26560, ORUFI01G02580, ORUFI03G05760, ORUFI08G24410,
ORUFI11G00690, ORUFI08G22770, ORUFI07G08610, ORUFI01G19980, EPlORUG00000002590, ORUFI07G07910, ORUFI04G16410, ORUFI10G09780, ORUFI06G02250, ORUFI10G20910, ORUFI01G47790, ORUFI12G21640, ORUFI06G21680, ORUFI08G08330, ORUFI08G05700, EPlORUG00000002569, ORUFI01G31340, ORUFI03G10710, ORUFI06G10280, ORUFI12G01580, ORUFI01G46620, ORUFI10G09570, ORUFI09G17700, ORUFI09G10370, ORUFI06G20450,
ORUFI01G49080, ORUFI07G16100, ORUFI03G23980, ORUFI06G02840, ORUFI11G23190, ORUFI10G12760, ORUFI02G06160, ORUFI03G43270, ORUFI06G23140, ORUFI02G34270, ORUFI03G43100, ORUFI01G44720, ORUFI02G27630, ORUFI02G01880, ORUFI01G06750, ORUFI02G39960, ORUFI11G05380, ORUFI04G08370, ORUFI03G31440, ORUFI12G10730, ORUFI02G27400, EPlORUG00000001315, ORUFI06G17110, ORUFI06G11740, ORUFI07G02640,
ORUFI02G29790, ORUFI12G03400, ORUFI05G29190, ORUFI01G02230, ORUFI01G36980, ORUFI03G43560, ORUFI10G15010, ORUFI09G09970, ORUFI01G11960, ORUFI09G01830, ORUFI11G04130, ORUFI07G14160, ORUFI02G07490, ORUFI02G24730, ORUFI03G13360, ORUFI12G05130, ORUFI03G12270, ORUFI07G07920, ORUFI02G11960, ORUFI11G08740, ORUFI02G28780, ORUFI03G08460, ORUFI12G02150, ORUFI08G25370, ORUFI03G18660,
ORUFI11G16540, ORUFI01G45710, EPlORUG00000002964, ORUFI07G07790, ORUFI06G18120, ORUFI01G20490, ORUFI08G09350, ORUFI12G05780, ORUFI01G49000, ORUFI02G28330, ORUFI04G17840, ORUFI12G12000, ORUFI03G27470, ORUFI03G34970, ORUFI01G22300, ORUFI08G04120, ORUFI02G00060, ORUFI08G17250, ORUFI04G11440, ORUFI01G16020, ORUFI07G02240, ORUFI04G21450, ORUFI12G22050, ORUFI10G13920, ORUFI09G18180,
ORUFI08G14180, ORUFI01G28020, ORUFI06G06840, ORUFI11G14490, ORUFI05G27530, ORUFI06G21170, ORUFI06G19680, ORUFI02G19560, ORUFI07G09390, ORUFI03G42050, ORUFI02G09120, ORUFI07G09820, ORUFI01G33540, ORUFI04G07750, ORUFI08G04100, ORUFI03G11120, ORUFI03G34180, ORUFI05G20860, ORUFI04G27210, ORUFI11G23570, ORUFI01G15660, ORUFI02G00810, ORUFI03G11540, ORUFI06G04170, ORUFI02G31140,
ORUFI10G12060, ORUFI02G19520, ORUFI04G04190, ORUFI04G24120, ORUFI02G25440, EPlORUG00000000276, ORUFI03G08410, ORUFI06G16810, ORUFI07G17150, ORUFI04G12250, ORUFI11G00240, ORUFI08G14950, ORUFI09G10780, ORUFI11G20420, ORUFI08G14760, ORUFI01G07830, ORUFI05G08890, ORUFI09G04230, ORUFI03G35750, ORUFI08G01340, ORUFI12G13220, ORUFI09G03870, ORUFI04G05500, ORUFI11G20360, ORUFI12G07500,
ORUFI08G16830, ORUFI04G07940, ORUFI01G05620, ORUFI07G23490, ORUFI02G31690, ORUFI01G02750, ORUFI08G18750, ORUFI04G18740, ORUFI08G26520, ORUFI12G17190, ORUFI01G24090, ORUFI01G18350, ORUFI10G10890, ORUFI11G11380, ORUFI11G14670, EPlORUG00000001608, ORUFI10G20460, ORUFI01G03830, ORUFI10G18560, ORUFI09G12660, ORUFI12G08440, ORUFI09G20800, ORUFI02G09670, EPlORUG00000001306, ORUFI08G08660,
ORUFI11G01220, ORUFI05G29380, ORUFI10G16060, ORUFI03G12890, ORUFI01G47340, ORUFI06G06520, ORUFI05G01540, ORUFI09G05290, ORUFI05G11600, ORUFI10G12800, ORUFI02G18250, ORUFI06G22560, ORUFI02G32900, ORUFI01G25500, ORUFI03G36470, ORUFI03G15080, ORUFI05G10870, EPlORUG00000002451, ORUFI11G19470, ORUFI10G08610, ORUFI05G26430, ORUFI03G27770, ORUFI03G36970, ORUFI01G32690, ORUFI02G03020,
ORUFI08G19910, ORUFI09G15800, EPlORUG00000001878, ORUFI12G20550, ORUFI01G44660, ORUFI03G27480, ORUFI08G11210, ORUFI03G09700, ORUFI03G02590, ORUFI12G21120, ORUFI03G18410, ORUFI08G14050, ORUFI09G09850, ORUFI01G28420, ORUFI12G14950, ORUFI08G23150, ORUFI11G13930, ORUFI03G41650, ORUFI08G01870, ORUFI03G14530, ORUFI02G05840, ORUFI03G01580, EPlORUG00000002762, ORUFI09G08580, ORUFI05G25800,
ORUFI12G08140, ORUFI06G20620, ORUFI03G01940, ORUFI06G25460, ORUFI05G01590, ORUFI04G14870, ORUFI03G15370, ORUFI08G23340, ORUFI01G05260, ORUFI02G04850, ORUFI01G07570, ORUFI08G11600, ORUFI07G11210, ORUFI12G05800, ORUFI01G43350, ORUFI07G20180, ORUFI04G19140, EPlORUG00000000910, ORUFI12G20490, ORUFI09G00940, ORUFI01G09340, ORUFI02G20560, ORUFI11G23660, ORUFI02G24930, ORUFI09G04190,
EPlORUG00000001421, ORUFI12G02240, ORUFI02G09960, ORUFI05G22600, ORUFI10G11960, ORUFI03G26110, EPlORUG00000000574, ORUFI01G40640, ORUFI01G30580, ORUFI10G06900, ORUFI11G03230, ORUFI06G17060, ORUFI12G06590, ORUFI05G27760, ORUFI09G02620, ORUFI07G20510, ORUFI05G02060, ORUFI05G16320, ORUFI11G00230, ORUFI03G33140, ORUFI01G35300, ORUFI10G18320, ORUFI03G34100, ORUFI07G16120, ORUFI10G19940,
ORUFI03G33890, ORUFI03G04070, ORUFI04G22650, ORUFI09G21210, ORUFI03G09480, ORUFI07G07830, ORUFI08G01170, ORUFI02G36030, ORUFI08G23110, ORUFI04G30640, ORUFI07G07850, ORUFI10G19630, ORUFI04G20340, ORUFI10G11600, ORUFI11G21500, ORUFI10G02420, ORUFI02G01040, ORUFI02G30750, ORUFI11G02040, ORUFI07G13010, ORUFI03G07680, ORUFI05G22090, ORUFI01G16460, ORUFI08G22840, ORUFI03G40580,
ORUFI01G06070, ORUFI05G22390, ORUFI03G09830, ORUFI08G17790, ORUFI04G15050, ORUFI03G43690, ORUFI08G02390, ORUFI08G17950, EPlORUG00000001260, ORUFI04G31260, ORUFI11G16750, ORUFI02G13930, ORUFI08G02510, ORUFI12G03640, ORUFI07G20880, ORUFI09G10700, ORUFI09G17610, ORUFI06G09540, ORUFI01G44560, ORUFI04G17140, ORUFI05G26240, ORUFI02G13880, ORUFI08G00160, ORUFI02G22030, ORUFI08G04740,
ORUFI12G04310, ORUFI07G13740, ORUFI04G18960, ORUFI03G19960, ORUFI01G04290, ORUFI06G24150, ORUFI02G38520, ORUFI03G15440, ORUFI07G09840, EPlORUG00000001588, ORUFI07G20150, ORUFI05G28710, ORUFI03G36610, ORUFI11G04240, ORUFI01G19300, ORUFI01G23860, ORUFI03G38870, ORUFI05G10600, ORUFI04G26890, ORUFI01G28720, ORUFI03G34580, ORUFI12G02600, ORUFI09G11850, ORUFI11G23590, ORUFI02G39740,
ORUFI06G17150, ORUFI03G23200, EPlORUG00000002431, ORUFI12G01880, ORUFI01G29040, ORUFI12G17050, ORUFI06G07630, ORUFI06G17650, ORUFI10G04110, ORUFI02G03150, ORUFI03G32950, ORUFI03G15940, ORUFI03G24510, ORUFI02G00100, ORUFI03G26020, ORUFI07G21340, ORUFI12G20230, ORUFI12G17540, ORUFI08G23710, ORUFI08G23980, ORUFI04G21880, ORUFI01G17870, ORUFI09G11800, ORUFI11G08300, ORUFI10G11290,
ORUFI01G48190, ORUFI08G24140, ORUFI01G19680, ORUFI07G13330, EPlORUG00000002682, ORUFI11G04780, ORUFI01G37630, ORUFI04G29850, EPlORUG00000000003, ORUFI05G28140, ORUFI03G04260, ORUFI07G03480, ORUFI05G04250, ORUFI08G00140, ORUFI05G04430, ORUFI02G11380, ORUFI03G28380, ORUFI02G30480, ORUFI05G08560, ORUFI12G02820, ORUFI12G01590, ORUFI02G29760, EPlORUG00000002131, ORUFI01G49410, ORUFI10G09550,
EPlORUG00000000846, ORUFI07G09420, ORUFI01G36260, ORUFI07G24750, ORUFI07G10300, ORUFI10G00170, ORUFI07G05990, ORUFI05G19570, ORUFI07G16210, ORUFI03G11670, ORUFI11G03120, EPlORUG00000002468, ORUFI06G17870, ORUFI08G14610, ORUFI06G23590, ORUFI04G14060, ORUFI06G00310, ORUFI02G31460, ORUFI11G21240, ORUFI01G21460, ORUFI01G06380, ORUFI01G08450, ORUFI03G21400, ORUFI01G47360, ORUFI02G34720,
ORUFI05G17970, ORUFI08G02090, ORUFI12G22390, ORUFI10G00090, ORUFI01G40530, ORUFI11G24270, ORUFI08G18960, ORUFI01G14950, EPlORUG00000001736, ORUFI01G49240, ORUFI03G38880, ORUFI03G33150, ORUFI11G03610, ORUFI02G13150, ORUFI05G21480, ORUFI05G00160, ORUFI11G22210, ORUFI07G26150, ORUFI01G36720, ORUFI01G06460, EPlORUG00000000882, ORUFI12G16130, ORUFI05G10830, ORUFI04G11620, ORUFI03G21360,
ORUFI01G08130, ORUFI08G06960, ORUFI07G19170, ORUFI03G43450, ORUFI01G46480, ORUFI07G02170, ORUFI01G19390, ORUFI10G00230, ORUFI03G08450, ORUFI06G16290, ORUFI12G09810, ORUFI08G00420, ORUFI06G00460, ORUFI04G31940, ORUFI04G04110, ORUFI07G10890, ORUFI02G02700, ORUFI07G12930, ORUFI06G15470, ORUFI08G15790, ORUFI01G41250, ORUFI12G14370, ORUFI04G14490, EPlORUG00000001535, EPlORUG00000000583,
ORUFI10G14640, ORUFI01G20280, ORUFI10G14130, ORUFI09G22140, ORUFI01G42110, ORUFI09G15250, EPlORUG00000001253, ORUFI03G18470, ORUFI12G14680, ORUFI01G23060, ORUFI07G07140, ORUFI02G04100, ORUFI01G10280, ORUFI08G22670, ORUFI04G24640, ORUFI06G06740, ORUFI03G31710, ORUFI05G11880, ORUFI01G13750, EPlORUG00000000720, ORUFI02G03880, ORUFI08G00710, ORUFI02G32820, ORUFI05G11530, ORUFI05G29900,
ORUFI08G21970, EPlORUG00000001931, ORUFI04G32570, ORUFI12G19630, ORUFI01G00580, EPlORUG00000001444, ORUFI04G00360, ORUFI02G06780, ORUFI03G29750, ORUFI07G13360, ORUFI05G00850, EPlORUG00000001517, ORUFI01G37310, ORUFI09G21120, ORUFI03G23590, ORUFI09G02910, ORUFI12G18140, ORUFI08G19550, ORUFI11G12300, ORUFI11G05850, ORUFI07G03500, ORUFI03G15290, ORUFI10G00630, ORUFI02G40130, ORUFI01G00860,
ORUFI02G13720, EPlORUG00000002833, ORUFI01G33660, ORUFI03G08960, ORUFI12G13980, ORUFI01G38330, ORUFI01G39290, ORUFI12G10640, ORUFI10G12050, ORUFI07G01540, ORUFI01G19360, ORUFI07G23790, ORUFI02G32040, ORUFI02G06240, ORUFI09G04570, ORUFI06G26660, ORUFI06G08380, ORUFI02G06700, ORUFI03G32240, ORUFI05G20290, ORUFI08G05540, ORUFI04G22380, ORUFI03G40070, ORUFI07G07780, ORUFI03G40140,
ORUFI03G29320, ORUFI03G36280, ORUFI04G05890, ORUFI02G15010, ORUFI10G04930, ORUFI01G04930, ORUFI03G22440, ORUFI03G22130, ORUFI05G24150, ORUFI11G08200, ORUFI11G24670, ORUFI07G22850, ORUFI10G06160, EPlORUG00000002989, ORUFI02G39750, ORUFI10G18950, ORUFI06G22580, ORUFI04G20140, ORUFI09G12280, ORUFI01G18250, ORUFI09G10360, ORUFI09G05950, ORUFI11G20540, ORUFI03G16150, ORUFI03G14680,
EPlORUG00000001318, ORUFI02G18600, ORUFI03G08080, ORUFI05G07290, ORUFI09G09100, ORUFI02G19970, ORUFI06G14200, ORUFI05G09940, ORUFI03G26070, ORUFI03G17160, EPlORUG00000002175, ORUFI11G15670, ORUFI08G14750, ORUFI03G33700, ORUFI03G39150, ORUFI07G17540, ORUFI03G42300, EPlORUG00000001529, ORUFI04G09910, ORUFI03G22960, ORUFI09G15120, EPlORUG00000000855, ORUFI02G18910, ORUFI01G28660, ORUFI02G14360,
ORUFI07G05610, ORUFI03G03230, ORUFI02G36750, ORUFI01G29930, ORUFI05G12350, ORUFI08G17640, ORUFI12G09430, ORUFI02G29240, ORUFI11G13070, ORUFI05G07950, ORUFI06G23420, ORUFI01G30090, ORUFI02G31550, ORUFI06G10820, ORUFI01G10920, ORUFI03G01450, ORUFI05G03800, ORUFI05G16930, EPlORUG00000001771, ORUFI01G40980, ORUFI06G17290, ORUFI03G06140, ORUFI08G17740, ORUFI01G39360, ORUFI09G17100,
ORUFI08G11290, ORUFI07G15430, ORUFI04G12280, ORUFI08G10070, ORUFI03G25750, ORUFI01G01910, ORUFI03G06110, ORUFI04G22190, ORUFI02G31150, ORUFI05G17760, ORUFI10G11990, EPlORUG00000001083, ORUFI04G06540, ORUFI01G14030, ORUFI07G13930, ORUFI01G25070, ORUFI02G31640, ORUFI03G23570, ORUFI02G01420, ORUFI04G24690, ORUFI02G22520, ORUFI10G14040, ORUFI01G08480, ORUFI02G34170, ORUFI06G17200,
ORUFI01G47390, ORUFI11G22000, ORUFI02G29480, ORUFI12G06040, ORUFI02G39670, ORUFI02G20370, ORUFI06G19080, ORUFI11G11990, ORUFI07G23130, ORUFI05G22400, ORUFI07G05440, ORUFI01G37970, ORUFI03G23060, ORUFI12G21490, ORUFI01G07370, ORUFI08G25170, ORUFI03G26590, ORUFI03G32620, ORUFI07G14030, ORUFI01G31750, ORUFI03G37210, ORUFI04G22590, ORUFI10G06830, ORUFI07G01050, ORUFI01G45520,
ORUFI08G16090, ORUFI02G06840, ORUFI05G14080, ORUFI08G16710, ORUFI04G07340, ORUFI07G09850, ORUFI05G15430, ORUFI06G18970, ORUFI03G30930, ORUFI03G24340, ORUFI02G03940, ORUFI08G03920, ORUFI06G01060, ORUFI05G00750, ORUFI03G09860, ORUFI10G04920, ORUFI08G00310, ORUFI12G15350, ORUFI10G02700, ORUFI06G09670, ORUFI08G00950, ORUFI08G01270, ORUFI02G20350, ORUFI12G14440, ORUFI03G02470,
ORUFI04G15340, ORUFI08G06810, ORUFI01G20660, ORUFI05G00870, ORUFI11G17020, ORUFI12G05410, ORUFI01G05990, ORUFI06G21040, ORUFI06G16390, ORUFI05G08280, ORUFI05G06750, ORUFI07G25180, ORUFI02G25200, ORUFI10G09500, ORUFI11G06260, ORUFI09G18470, ORUFI05G16070, ORUFI06G14480, ORUFI09G21790, ORUFI05G05190, ORUFI01G21550, ORUFI08G23820, ORUFI01G32290, ORUFI01G39520, ORUFI01G47500,
ORUFI07G20820, ORUFI03G09470, ORUFI02G00520, ORUFI03G20660, ORUFI03G41280, ORUFI09G06790, ORUFI03G28230, ORUFI10G11720, ORUFI05G23880, ORUFI01G34310, ORUFI04G31830, ORUFI01G32430, ORUFI01G38520, ORUFI11G14850, ORUFI08G22400, EPlORUG00000002153, ORUFI02G37370, ORUFI03G15090, ORUFI12G05890, ORUFI02G33280, ORUFI01G14010, ORUFI05G01790, EPlORUG00000000787, ORUFI06G15530, ORUFI10G04470,
ORUFI04G31530, ORUFI07G04510, ORUFI08G15210, ORUFI08G18040, ORUFI06G17930, ORUFI06G21890, ORUFI02G36510, ORUFI02G36300, EPlORUG00000000741, ORUFI06G00740, ORUFI03G04800, ORUFI02G38870, ORUFI03G14770, EPlORUG00000001825, ORUFI09G19450, ORUFI09G02770, ORUFI07G11560, ORUFI11G19210, ORUFI07G26480, ORUFI06G10550, ORUFI09G18040, ORUFI03G08350, ORUFI09G04120, ORUFI01G16830, ORUFI01G15700,
ORUFI02G08550, ORUFI01G23270, ORUFI05G08290, ORUFI01G07930, ORUFI11G01420, ORUFI02G20120, ORUFI04G15420, ORUFI10G09140, ORUFI01G17050, ORUFI06G25950, ORUFI10G00240, ORUFI11G21320, ORUFI01G37710, ORUFI05G04400, EPlORUG00000000287, ORUFI06G09000, ORUFI04G03290, ORUFI01G30230, ORUFI09G21950, ORUFI08G19240, ORUFI04G15160, ORUFI08G04630, ORUFI01G19640, ORUFI03G43080, ORUFI05G12660,
ORUFI09G02850, ORUFI01G27100, ORUFI11G05160, ORUFI10G18290, ORUFI03G32440, ORUFI08G09600, ORUFI08G17710, EPlORUG00000000853, ORUFI07G09170, ORUFI06G08410, ORUFI02G34610, ORUFI04G03780, ORUFI02G29800, ORUFI01G12100, ORUFI05G00840, ORUFI12G03510, ORUFI04G27160, ORUFI05G29500, ORUFI08G26280, ORUFI04G05810, ORUFI08G12940, ORUFI01G46640, ORUFI01G14100, ORUFI08G16250, ORUFI02G12570,
ORUFI05G28200, ORUFI12G10220, ORUFI05G26040, ORUFI09G12900, ORUFI04G31680, ORUFI02G18420, ORUFI03G35100, ORUFI09G18480, ORUFI09G06760, ORUFI02G21720, ORUFI04G23310, ORUFI12G08240, ORUFI08G19160, ORUFI04G31790, ORUFI08G11500, ORUFI10G10990, ORUFI04G18890, ORUFI03G12220, ORUFI03G42640, EPlORUG00000001338, ORUFI01G07380, ORUFI01G03460, ORUFI03G21340, ORUFI01G09360, ORUFI09G04670,
ORUFI11G14880, ORUFI04G31750, ORUFI06G30320, ORUFI06G06900, EPlORUG00000000217, ORUFI03G15020, ORUFI12G18210, ORUFI06G15250, ORUFI07G01290, ORUFI01G42870, ORUFI12G09830, ORUFI12G18480, ORUFI12G22060, ORUFI03G12280, ORUFI03G21650, ORUFI10G09390, ORUFI04G12450, ORUFI03G28580, ORUFI01G22540, ORUFI08G25200, ORUFI10G09320, ORUFI03G39300, EPlORUG00000002657, ORUFI01G48520, ORUFI05G14430,
ORUFI12G16700, ORUFI08G03360, ORUFI06G09560, ORUFI09G12410, ORUFI01G35630, ORUFI02G05810, ORUFI09G15550, ORUFI01G19270, ORUFI04G01410, ORUFI06G13850, ORUFI02G15720, ORUFI01G16410, ORUFI12G02100, ORUFI02G38430, ORUFI03G15500, ORUFI05G18200, ORUFI03G41490, ORUFI03G34470, ORUFI12G21860, ORUFI01G23140, ORUFI03G12560, ORUFI04G21670, ORUFI08G07780, ORUFI09G07040, ORUFI08G19570,
ORUFI02G13290, ORUFI11G06370, ORUFI06G19450, ORUFI03G08910, ORUFI06G17300, ORUFI08G26190, ORUFI09G21050, ORUFI07G12360, ORUFI03G27520, ORUFI05G21330, ORUFI03G32580, ORUFI02G27600, ORUFI09G16200, ORUFI11G09700, ORUFI07G00170, ORUFI01G20690, ORUFI03G21740, ORUFI12G08760, ORUFI04G30530, ORUFI02G27860, ORUFI10G03980, ORUFI05G27520, ORUFI04G31900, ORUFI01G21940, ORUFI01G28500,
ORUFI05G07600, ORUFI05G27610, ORUFI08G17220, ORUFI06G10100, ORUFI08G26490, ORUFI07G04760, ORUFI02G07740, ORUFI02G11290, ORUFI12G15690, ORUFI06G20400, ORUFI07G14220, EPlORUG00000001388, EPlORUG00000000848, ORUFI11G10290, ORUFI05G19640, ORUFI03G20040, ORUFI06G13480, ORUFI04G26250, ORUFI05G13140, ORUFI05G19900, ORUFI06G27810, ORUFI07G16460, ORUFI10G20760, ORUFI02G30350, ORUFI08G07370
